Organism: Paramesorhizobium salinisoli. Proteins placed by automatic annotation (unreviewed entries).

Member: glycerol-3-phosphate dehydrogenase [NAD(P)(+)] (EC 1.1.1.94); glycerol-3-phosphate dehydrogenase (NAD(+)) (EC 1.1.1.8). Genes: gpsA (DUT91_18665, A0A368K1Z7)
  sn-glycerol 3-phosphate + NAD(+) = dihydroxyacetone phosphate + NADH + H(+) [RHEA:11092]
  sn-glycerol 3-phosphate + NADP(+) = dihydroxyacetone phosphate + NADPH + H(+) [RHEA:11096]

Pathway: glycerophospholipid metabolism (membrane lipid metabolism) in Paramesorhizobium salinisoli.
